IMP biosynthesis via salvage pathway in Urocolius indicus

Class: Purine metabolism. Proteins placed by automatic annotation (unreviewed entries).

Sub-pathway: IMP from hypoxanthine
Step 1 of 1: hypoxanthine phosphoribosyltransferase (EC 2.4.2.8). Genes: Prtfdc1 (UROIND_R02651, A0A852KS05)
  IMP + diphosphate = hypoxanthine + 5-phospho-alpha-D-ribose 1-diphosphate [RHEA:17973]

Not placed at a step:
Other members. Genes: Ampd3 (UROIND_R11807, A0A852KC02), Ampd1 (UROIND_R03017, A0A852KNB7)
